Pectin degradation in Acer yangbiense

Class: Glycan metabolism. Proteins placed by automatic annotation (unreviewed entries).

Sub-pathway: 2-dehydro-3-deoxy-D-gluconate from pectin
Step 1 of 5: pectinesterase (EC 3.1.1.11). Genes: EZV62_026385 (A0A5C7GQL1), EZV62_015005 (A0A5C7GQQ9), EZV62_026594 (A0A5C7GRY3), EZV62_025128 (A0A5C7GWX2), EZV62_025129 (A0A5C7GWX4), EZV62_025232 (A0A5C7GXY4), EZV62_025121 (A0A5C7GZ06), EZV62_025997 (A0A5C7H0W2), EZV62_023391 (A0A5C7H1Z4), EZV62_023670 (A0A5C7H4J3), EZV62_018484 (A0A5C7HJH9), EZV62_015419 (A0A5C7HKN4), EZV62_015567 (A0A5C7HLI9), EZV62_016227 (A0A5C7HNP1), EZV62_017009 (A0A5C7HQ57), EZV62_014334 (A0A5C7HRS7), EZV62_013106 (A0A5C7HX85), EZV62_013100 (A0A5C7HX90), EZV62_012842 (A0A5C7HXT4), EZV62_013103 (A0A5C7HXX0), EZV62_013101 (A0A5C7HY11), EZV62_013111 (A0A5C7HY21), EZV62_013107 (A0A5C7HY24), EZV62_013108 (A0A5C7HY25), EZV62_013109 (A0A5C7HZD5), EZV62_009664 (A0A5C7I0K3), EZV62_010251 (A0A5C7I1S1), EZV62_010208 (A0A5C7I276), EZV62_010384 (A0A5C7I2J1), EZV62_010273 (A0A5C7I2W8), EZV62_010382 (A0A5C7I300), EZV62_010386 (A0A5C7I4J3), EZV62_006575 (A0A5C7I7I8), EZV62_006440 (A0A5C7I7L7), EZV62_011550 (A0A5C7I7Y8), EZV62_006563 (A0A5C7I896), EZV62_006444 (A0A5C7I8V7), EZV62_006564 (A0A5C7I964), EZV62_006441 (A0A5C7I9V2), EZV62_007826 (A0A5C7IBR0), EZV62_009212 (A0A5C7IF19), EZV62_003107 (A0A5C7IHD5), EZV62_005412 (A0A5C7IM40), EZV62_005353 (A0A5C7IM66), EZV62_005445 (A0A5C7IMS4), EZV62_005354 (A0A5C7IMX7), EZV62_005444 (A0A5C7IN63), EZV62_005646 (A0A5C7IN69), EZV62_005645 (A0A5C7INA7), EZV62_005357 (A0A5C7IPM8), EZV62_006288 (A0A5C7IPP9), EZV62_000076 (A0A5C7IQ31), EZV62_000266 (A0A5C7IQK9), EZV62_005647 (A0A5C7IQU1), EZV62_000267 (A0A5C7IRF5), EZV62_000268 (A0A5C7IRI3), EZV62_001153 (A0A5C7IUP4), EZV62_002018 (A0A5C7IWH3), EZV62_001505 (A0A5C7IWP2)
  [(1->4)-alpha-D-galacturonosyl methyl ester](n) + n H2O = [(1->4)-alpha-D-galacturonosyl](n) + n methanol + n H(+) [RHEA:22380]

Not placed at a step:
Other members. Genes: EZV62_026251 (A0A5C7GR78), EZV62_026596 (A0A5C7GSL3), EZV62_025535 (A0A5C7GY53), EZV62_022953 (A0A5C7H0S5), EZV62_023461 (A0A5C7H264), EZV62_023463 (A0A5C7H2I1), EZV62_023878 (A0A5C7H2U2), EZV62_020022 (A0A5C7HF00), EZV62_017460 (A0A5C7HGL0), EZV62_017724 (A0A5C7HHD9), EZV62_017725 (A0A5C7HJ69), EZV62_016262 (A0A5C7HN20), EZV62_016372 (A0A5C7HNB2), EZV62_016999 (A0A5C7HQ48), EZV62_016895 (A0A5C7HRY4), EZV62_013104 (A0A5C7HX84), EZV62_009663 (A0A5C7I0X1), EZV62_010958 (A0A5C7I4F7), EZV62_006498 (A0A5C7I6Q0), EZV62_006558 (A0A5C7I6V5), EZV62_006505 (A0A5C7I7D7), EZV62_006555 (A0A5C7I7H7), EZV62_006439 (A0A5C7I7M1), EZV62_006456 (A0A5C7I7N5), EZV62_006573 (A0A5C7I8A6), EZV62_006720 (A0A5C7I8D4), EZV62_007927 (A0A5C7ICT2), EZV62_009068 (A0A5C7IEZ4), EZV62_009236 (A0A5C7IFQ9), EZV62_003108 (A0A5C7IG05), EZV62_003094 (A0A5C7IGM2), EZV62_005351 (A0A5C7IPK4), EZV62_005361 (A0A5C7IPL3), EZV62_000189 (A0A5C7IQL2), EZV62_001093 (A0A5C7IUI0)
